Organism: Sulfuritalea hydrogenivorans sk43H DSM 22779, genome GCF_000828635.1 (Betaproteobacteria); 21 of 21 orthologous groups of one pathway present.

- RpsA, Ribosomal protein S1 (COG0539): SUTH_RS09860 (WP_171817350.1, 573 aa)
- RpsB, Ribosomal protein S2 (COG0052): SUTH_RS11320 (WP_041099339.1, 249 aa)
- RpsC, Ribosomal protein S3 (COG0092): SUTH_RS03305 (WP_041097061.1, 293 aa)
- RpsD, Ribosomal protein S4 or related protein (COG0522): SUTH_RS03400 (WP_041097095.1, 209 aa)
- RpsE, Ribosomal protein S5 (COG0098): SUTH_RS03360 (WP_041097082.1, 175 aa)
- RpsF, Ribosomal protein S6 (COG0360): SUTH_RS07445 (WP_041098285.1, 127 aa)
- RpsG, Ribosomal protein S7 (COG0049): SUTH_RS03255 (WP_041097044.1, 156 aa)
- RpsH, Ribosomal protein S8 (COG0096): SUTH_RS03345 (WP_041097076.1, 131 aa)
- RpsI, Ribosomal protein S9 (COG0103): SUTH_RS15545 (WP_041100507.1, 130 aa)
- RpsJ, Ribosomal protein S10 (COG0051): SUTH_RS03270 (WP_041097047.1, 103 aa)
- RpsK, Ribosomal protein S11 (COG0100): SUTH_RS03395 (WP_041097093.1, 129 aa)
- RpsL, Ribosomal protein S12 (COG0048): SUTH_RS03250 (WP_041101567.1, 125 aa)
- RpsM, Ribosomal protein S13 (COG0099): SUTH_RS03390 (WP_041097091.1, 121 aa)
- RpsN, Ribosomal protein S14 (COG0199): SUTH_RS03340 (WP_041097074.1, 101 aa)
- RpsO, Ribosomal protein S15P/S13E (COG0184): SUTH_RS07665 (WP_041098333.1, 89 aa)
- RpsP, Ribosomal protein S16 (COG0228): SUTH_RS13405 (WP_041099907.1, 84 aa)
- RpsQ, Ribosomal protein S17 (COG0186): SUTH_RS03320 (WP_041097066.1, 90 aa)
- RpsR, Ribosomal protein S18 (COG0238): SUTH_RS07455 (WP_041098289.1, 92 aa)
- RpsS, Ribosomal protein S19 (COG0185): SUTH_RS03295 (WP_041097057.1, 93 aa)
- RpsT, Ribosomal protein S20 (COG0268): SUTH_RS05515 (WP_041097702.1, 86 aa)
- RpsU, Ribosomal protein S21 (COG0828): SUTH_RS16235 (WP_041100734.1, 70 aa)

Pathway or system: Ribosome 30S subunit.
